L-phenylalanine biosynthesis III (cytosolic, plants)

Organism: Mimulus guttatus
Source: MguttatusCyc enzyme list, placed on PMN pathways by enzyme name (computationally predicted pathway/genome database)

Reaction steps:
1. H+ + prephenate => 3-phenyl-2-oxopropanoate + H2O + CO2 (EC 4.2.1.51; PREPHENATEDEHYDRAT-RXN)
   enzyme: prephenate dehydratase, encoded by Migut.D02175, Migut.M01327, Migut.H01573
2. L-phenylalanine + 2-oxoglutarate <=> 3-phenyl-2-oxopropanoate + L-glutamate (EC 2.6.1.57; PHEAMINOTRANS-RXN)
   no enzyme is linked to this step in the database
   follows step 3
3. L-tyrosine + 3-phenyl-2-oxopropanoate <=> 3-(4-hydroxyphenyl)pyruvate + L-phenylalanine (EC 2.6.1.57; RXN-15200)
   no enzyme is linked to this step in the database
   follows step 1
4. 3-(4-hydroxyphenyl)pyruvate + dioxygen => CO2 + homogentisate (EC 1.13.11.27; 4-HYDROXYPHENYLPYRUVATE-DIOXYGENASE-RXN)
   enzyme: 4-hydroxyphenylpyruvate dioxygenase, encoded by Migut.M00071

Genes (4): Migut.D02175, Migut.M01327, Migut.H01573, Migut.M00071

Identifier: PWY-7432
Pathway class: L-phenylalanine Biosynthesis
Evidence in the reference record: computational

Summary (from the reference record of this pathway):
Phenylalanine is one of the three proteinogenic aromatic amino acids produced only in plants and microorganisms which represents a central metabolite to which a major portion (~30%) of the carbon flux from photosynthesis is being directed [PMID 22554242]. Moreover, L-phenylalanine is precursor for a plethora of compounds which have been shown to be involved in plant defense (flavonoids - [PMID 11743081, 22404468]), signaling and protection (isoflavonoids - [PMID 12644640, 20921162]), reproduction (phenylpropanoids and volatiles - [PMID 20035037]) and general plant fitness (e.g. vitamin E - vitamin E biosynthesis (tocopherols); plastoquinone - plastoquinol-9 biosynthesis I; suberin - suberin monomers biosynthesis). The biosynthesis of L-phenylalanine has been known to comprise two major pathways, the pathway in plants via L-arogenate [PMID 20215586, 17726025] and the pathway via 2-oxo-3-phenylpropanoate utilized in microbes [PMID 15753077]. The plant pathway has been claimed to occur exclusively in plastids (reviewed in [PMID 22554242]). However, this all-plastidal paradigm was challenged when a cytosolic aromatic amino acid transaminase (PPY-AT) was detected in Petunia x hybrida which significantly contributed to the cellular L-phenylalanine biosynthesis. The PPY-AT was shown to exhibit an unusual substrate preference for L-tyrosine as amino donor and 2-oxo-3-phenylpropanoate as substrate forming L-phenylalanine and 4-hydroxyphenylpyruvate. Although PPY-AT also could utilize L-glutamate for L-phenylalanine formation the catalytic efficiency was clearly lower. The tyrosine:phenylpyruvate aminotransferase also catalyzed the corresponding reverse reactions with both co-substrates, i.e. 4-hydroxyphenylpyruvate and 2-oxoglutarate, respectively but with considerably less activity. The new cytosolic aromatic amino acid transaminase step was discussed as mediator for the interconnection of L-tyrosine catabolismus and L-phenylalanine anabolismus which will add another level of complexity to L-phenylalanine metabolism in plants [PMID 24270997]. The exactly same forward and reverse reactions were also carried out by a Cucumis melo aromatic amino acid transaminase [PMID 24270997] which had been previously reported to be involved in the formation of L-phenylalanine-derived volatiles in melon [PMID 20065117]. The generated 4-hydroxyphenylpyruvate produced in the forward reaction with 2-oxo-3-phenylpropanoate and L-tyrosine has been proposed to be involved in the formation of homogentisate which in turn for example feeds into vitamin E (tocopherols and tocotrienols) biosynthesis (e.g. vitamin E biosynthesis (tocotrienols)) [PMID 24270997]. The preceding enzymatic step in the pathway converting prephenate to 2-oxo-3-phenylpropanoate catalyzed by prephenyl dehydratase (PDT) remains to be elucidated although the catalytic activity was observed in extracts from Petunia petals [PMID 24270997].
